AMPD1: predicted functional interactions
Reactome functional interaction network. Organism: Homo sapiens.

- AMPD1 has a predicted functional interaction (classifier score) with AMPD2 (0.97), AMPD3 (0.97).